Gluconeogenesis in Cochliomyia macellaria

Class: Carbohydrate biosynthesis. Proteins placed by automatic annotation (unreviewed entries).

Member: triose-phosphate isomerase (EC 5.3.1.1). Genes: TPI (B5TYM7)
  D-glyceraldehyde 3-phosphate = dihydroxyacetone phosphate [RHEA:18585]
